Dimethylallyl diphosphate biosynthesis in Epilithonimonas vandammei

Class: Isoprenoid biosynthesis. Proteins placed by automatic annotation (unreviewed entries).

Other members. Genes: EIB74_10425 (A0A3G8Y630)
